Pathway: Selenocompound metabolism - Kocuria palustris
KEGG pathway kpl00450
Organism: Kocuria palustris (Prokaryotes > Bacteria > Actinomycetota > Kocuria)
Projected from a reference pathway through KEGG orthologs, so not all of it need apply to this organism.
Class: Metabolism > Metabolism of other amino acids

## Reactions
* L-Selenocysteine => L-Alanine + Hydrogen selenide. L-Selenocysteine + Reduced acceptor <=> Hydrogen selenide + L-Alanine + Acceptor (R03599, EC 4.4.1.16). Catalysed by cysteine desulfurase / selenocysteine lyase: KPaMU14_09290.
* Selenate => Adenylyl selenate. ATP + Selenate <=> Diphosphate + Adenylyl selenate (R04929, EC 2.7.7.4). Catalysed by sulfate adenylyltransferase subunit 1: KPaMU14_11625; sulfate adenylyltransferase subunit 2: KPaMU14_11630.
* L-Selenocysteine => L-Selenocystathionine. O-Phosphorylhomoserine + L-Selenocysteine <=> L-Selenocystathionine + Orthophosphate (R04944, EC 2.5.1.48). Catalysed by cystathionine gamma-synthase: KPaMU14_02070, KPaMU14_00925.
* Selenohomocysteine => L-Selenomethionine. Selenohomocysteine + 5-Methyltetrahydropteroyltri-L-glutamate <=> L-Selenomethionine + Tetrahydropteroyltri-L-glutamate (R09365, EC 2.1.1.14). Catalysed by 5-methyltetrahydropteroyltriglutamate--homocysteine methyltransferase: KPaMU14_11395, KPaMU14_11400, KPaMU14_11445.
* L-Selenomethionine => Selenomethionyl-tRNA(Met). ATP + L-Selenomethionine + tRNA(Met) <=> AMP + Diphosphate + Selenomethionyl-tRNA(Met) (R04773, EC 6.1.1.10). Catalysed by methionyl-tRNA synthetase: KPaMU14_04395.
* L-Selenocysteine => L-Selenocystathionine. O-Succinyl-L-homoserine + L-Selenocysteine <=> L-Selenocystathionine + Succinate (R04946, EC 2.5.1.48). Catalysed by cystathionine gamma-synthase: KPaMU14_02070, KPaMU14_00925.
* Selenite => Hydrogen selenide. Hydrogen selenide + 3 NADP+ + 3 H2O <=> Selenite + 3 NADPH + 5 H+ (R03596, EC 1.8.1.9). Catalysed by thioredoxin reductase (NADPH): KPaMU14_12550, KPaMU14_10590.
* Methylselenic acid => Methaneselenol. 2 NADPH + 2 H+ + Methylselenic acid <=> 2 NADP+ + 2 H2O + Methaneselenol (R09372, EC 1.8.1.9). Catalysed by thioredoxin reductase (NADPH): KPaMU14_12550, KPaMU14_10590.
